Fatty acid biosynthesis - Pseudanabaenococcus habilitatus
KEGG pathway synp00061
Organism: Pseudanabaenococcus habilitatus (Prokaryotes > Bacteria > Cyanobacteriota > Pseudanabaenococcus)
Projected from a reference pathway through KEGG orthologs, so not all of it need apply to this organism.
Class: Metabolism > Lipid metabolism

## Fatty acid biosynthesis, elongation (module M00083, complete in this genome)
1. Acetyl-[acyl-carrier protein] + Malonyl-[acyl-carrier protein] => Acetoacetyl-[acp]. Acetyl-[acyl-carrier protein] + Malonyl-[acyl-carrier protein] <=> Acetoacetyl-[acp] + CO2 + Acyl-carrier protein (R04355, EC 2.3.1.179). Catalysed by 3-oxoacyl-[acyl-carrier-protein] synthase II: Syn7502_03240, Syn7502_03536.
2. Acetoacetyl-[acp] <=> (3R)-3-Hydroxybutanoyl-[acyl-carrier protein]. (3R)-3-Hydroxybutanoyl-[acyl-carrier protein] + NADP+ <=> Acetoacetyl-[acp] + NADPH + H+ (R04533, EC 1.1.1.100). Catalysed by 3-oxoacyl-[acyl-carrier protein] reductase: Syn7502_00234.
3. (3R)-3-Hydroxybutanoyl-[acyl-carrier protein] <=> But-2-enoyl-[acyl-carrier protein]. (3R)-3-Hydroxybutanoyl-[acyl-carrier protein] <=> But-2-enoyl-[acyl-carrier protein] + H2O (R04428, EC 4.2.1.59). Catalysed by 3-hydroxyacyl-[acyl-carrier-protein] dehydratase: Syn7502_03570.
4. But-2-enoyl-[acyl-carrier protein] <=> Butyryl-[acp]. Butyryl-[acp] + NAD+ <=> But-2-enoyl-[acyl-carrier protein] + NADH + H+ (R04429, EC 1.3.1.9). Catalysed by enoyl-[acyl-carrier protein] reductase I: Syn7502_01866. Alternatively: Butyryl-[acp] + NADP+ <=> But-2-enoyl-[acyl-carrier protein] + NADPH + H+ (R04430, EC 1.3.1.10). Catalysed by enoyl-[acyl-carrier protein] reductase I: Syn7502_01866.
5. Butyryl-[acp] + Malonyl-[acyl-carrier protein] => 3-Oxohexanoyl-[acp]. Butyryl-[acp] + Malonyl-[acyl-carrier protein] <=> 3-Oxohexanoyl-[acp] + CO2 + Acyl-carrier protein (R04952, EC 2.3.1.179). Catalysed by 3-oxoacyl-[acyl-carrier-protein] synthase II: Syn7502_03240, Syn7502_03536.
6. 3-Oxohexanoyl-[acp] <=> (3R)-3-Hydroxyhexanoyl-[acyl-carrier protein]. (3R)-3-Hydroxyhexanoyl-[acyl-carrier protein] + NADP+ <=> 3-Oxohexanoyl-[acp] + NADPH + H+ (R04953, EC 1.1.1.100). Catalysed by 3-oxoacyl-[acyl-carrier protein] reductase: Syn7502_00234.
7. (3R)-3-Hydroxyhexanoyl-[acyl-carrier protein] <=> trans-Hex-2-enoyl-[acp]. (3R)-3-Hydroxyhexanoyl-[acyl-carrier protein] <=> trans-Hex-2-enoyl-[acp] + H2O (R04954, EC 4.2.1.59). Catalysed by 3-hydroxyacyl-[acyl-carrier-protein] dehydratase: Syn7502_03570.
8. trans-Hex-2-enoyl-[acp] <=> Hexanoyl-[acp]. Hexanoyl-[acp] + NAD+ <=> trans-Hex-2-enoyl-[acp] + NADH + H+ (R04955, EC 1.3.1.9). Catalysed by enoyl-[acyl-carrier protein] reductase I: Syn7502_01866. Alternatively: Hexanoyl-[acp] + NADP+ <=> trans-Hex-2-enoyl-[acp] + NADPH + H+ (R04956, EC 1.3.1.10). Catalysed by enoyl-[acyl-carrier protein] reductase I: Syn7502_01866.
9. Hexanoyl-[acp] + Malonyl-[acyl-carrier protein] => 3-Oxooctanoyl-[acp]. Hexanoyl-[acp] + Malonyl-[acyl-carrier protein] <=> 3-Oxooctanoyl-[acp] + CO2 + Acyl-carrier protein (R04957, EC 2.3.1.179). Catalysed by 3-oxoacyl-[acyl-carrier-protein] synthase II: Syn7502_03240, Syn7502_03536.
10. 3-Oxooctanoyl-[acp] <=> (3R)-3-Hydroxyoctanoyl-[acyl-carrier protein]. (3R)-3-Hydroxyoctanoyl-[acyl-carrier protein] + NADP+ <=> 3-Oxooctanoyl-[acp] + NADPH + H+ (R04536, EC 1.1.1.100). Catalysed by 3-oxoacyl-[acyl-carrier protein] reductase: Syn7502_00234.
11. (3R)-3-Hydroxyoctanoyl-[acyl-carrier protein] <=> trans-Oct-2-enoyl-[acp]. (3R)-3-Hydroxyoctanoyl-[acyl-carrier protein] <=> trans-Oct-2-enoyl-[acp] + H2O (R04537, EC 4.2.1.59). Catalysed by 3-hydroxyacyl-[acyl-carrier-protein] dehydratase: Syn7502_03570.
12. trans-Oct-2-enoyl-[acp] <=> Octanoyl-[acp]. Octanoyl-[acp] + NAD+ <=> trans-Oct-2-enoyl-[acp] + NADH + H+ (R04958, EC 1.3.1.9). Catalysed by enoyl-[acyl-carrier protein] reductase I: Syn7502_01866. Alternatively: Octanoyl-[acp] + NADP+ <=> trans-Oct-2-enoyl-[acp] + NADPH + H+ (R04959, EC 1.3.1.10). Catalysed by enoyl-[acyl-carrier protein] reductase I: Syn7502_01866.
13. Octanoyl-[acp] + Malonyl-[acyl-carrier protein] => 3-Oxodecanoyl-[acp]. Octanoyl-[acp] + Malonyl-[acyl-carrier protein] <=> 3-Oxodecanoyl-[acp] + CO2 + Acyl-carrier protein (R04960, EC 2.3.1.179). Catalysed by 3-oxoacyl-[acyl-carrier-protein] synthase II: Syn7502_03240, Syn7502_03536.
14. 3-Oxodecanoyl-[acp] <=> (3R)-3-Hydroxydecanoyl-[acyl-carrier protein]. (3R)-3-Hydroxydecanoyl-[acyl-carrier protein] + NADP+ <=> 3-Oxodecanoyl-[acp] + NADPH (R04534, EC 1.1.1.100). Catalysed by 3-oxoacyl-[acyl-carrier protein] reductase: Syn7502_00234.
15. (3R)-3-Hydroxydecanoyl-[acyl-carrier protein] <=> trans-Dec-2-enoyl-[acp]. (3R)-3-Hydroxydecanoyl-[acyl-carrier protein] <=> trans-Dec-2-enoyl-[acp] + H2O (R04535, EC 4.2.1.59). Catalysed by 3-hydroxyacyl-[acyl-carrier-protein] dehydratase: Syn7502_03570.
16. trans-Dec-2-enoyl-[acp] <=> Decanoyl-[acp]. Decanoyl-[acp] + NAD+ <=> trans-Dec-2-enoyl-[acp] + NADH + H+ (R04961, EC 1.3.1.9). Catalysed by enoyl-[acyl-carrier protein] reductase I: Syn7502_01866. Alternatively: Decanoyl-[acp] + NADP+ <=> trans-Dec-2-enoyl-[acp] + NADPH + H+ (R04962, EC 1.3.1.10). Catalysed by enoyl-[acyl-carrier protein] reductase I: Syn7502_01866.
17. Decanoyl-[acp] + Malonyl-[acyl-carrier protein] => 3-Oxododecanoyl-[acp]. Decanoyl-[acp] + Malonyl-[acyl-carrier protein] <=> 3-Oxododecanoyl-[acp] + CO2 + Acyl-carrier protein (R04963, EC 2.3.1.179). Catalysed by 3-oxoacyl-[acyl-carrier-protein] synthase II: Syn7502_03240, Syn7502_03536.
18. 3-Oxododecanoyl-[acp] <=> (3R)-3-Hydroxydodecanoyl-[acyl-carrier protein]. (3R)-3-Hydroxydodecanoyl-[acyl-carrier protein] + NADP+ <=> 3-Oxododecanoyl-[acp] + NADPH + H+ (R04964, EC 1.1.1.100). Catalysed by 3-oxoacyl-[acyl-carrier protein] reductase: Syn7502_00234.
19. (3R)-3-Hydroxydodecanoyl-[acyl-carrier protein] <=> trans-Dodec-2-enoyl-[acp]. (3R)-3-Hydroxydodecanoyl-[acyl-carrier protein] <=> trans-Dodec-2-enoyl-[acp] + H2O (R04965, EC 4.2.1.59). Catalysed by 3-hydroxyacyl-[acyl-carrier-protein] dehydratase: Syn7502_03570.
20. trans-Dodec-2-enoyl-[acp] <=> Dodecanoyl-[acyl-carrier protein]. Dodecanoyl-[acyl-carrier protein] + NAD+ <=> trans-Dodec-2-enoyl-[acp] + NADH + H+ (R04724, EC 1.3.1.9). Catalysed by enoyl-[acyl-carrier protein] reductase I: Syn7502_01866. Alternatively: Dodecanoyl-[acyl-carrier protein] + NADP+ <=> trans-Dodec-2-enoyl-[acp] + NADPH + H+ (R04725, EC 1.3.1.10). Catalysed by enoyl-[acyl-carrier protein] reductase I: Syn7502_01866.
21. Dodecanoyl-[acyl-carrier protein] + Malonyl-[acyl-carrier protein] => 3-Oxotetradecanoyl-[acp]. Dodecanoyl-[acyl-carrier protein] + Malonyl-[acyl-carrier protein] <=> 3-Oxotetradecanoyl-[acp] + CO2 + Acyl-carrier protein (R04726, EC 2.3.1.179). Catalysed by 3-oxoacyl-[acyl-carrier-protein] synthase II: Syn7502_03240, Syn7502_03536.
22. 3-Oxotetradecanoyl-[acp] <=> (3R)-3-Hydroxytetradecanoyl-[acyl-carrier protein]. (3R)-3-Hydroxytetradecanoyl-[acyl-carrier protein] + NADP+ <=> 3-Oxotetradecanoyl-[acp] + NADPH + H+ (R04566, EC 1.1.1.100). Catalysed by 3-oxoacyl-[acyl-carrier protein] reductase: Syn7502_00234.
23. (3R)-3-Hydroxytetradecanoyl-[acyl-carrier protein] <=> trans-Tetradec-2-enoyl-[acp]. (3R)-3-Hydroxytetradecanoyl-[acyl-carrier protein] <=> trans-Tetradec-2-enoyl-[acp] + H2O (R04568, EC 4.2.1.59). Catalysed by 3-hydroxyacyl-[acyl-carrier-protein] dehydratase: Syn7502_03570.
24. trans-Tetradec-2-enoyl-[acp] <=> Tetradecanoyl-[acp]. Tetradecanoyl-[acp] + NAD+ <=> trans-Tetradec-2-enoyl-[acp] + NADH + H+ (R04966, EC 1.3.1.9). Catalysed by enoyl-[acyl-carrier protein] reductase I: Syn7502_01866. Alternatively: Tetradecanoyl-[acp] + NADP+ <=> trans-Tetradec-2-enoyl-[acp] + NADPH + H+ (R04967, EC 1.3.1.10). Catalysed by enoyl-[acyl-carrier protein] reductase I: Syn7502_01866.
25. Tetradecanoyl-[acp] + Malonyl-[acyl-carrier protein] => 3-Oxohexadecanoyl-[acp]. Tetradecanoyl-[acp] + Malonyl-[acyl-carrier protein] <=> 3-Oxohexadecanoyl-[acp] + CO2 + Acyl-carrier protein (R04968, EC 2.3.1.179). Catalysed by 3-oxoacyl-[acyl-carrier-protein] synthase II: Syn7502_03240, Syn7502_03536.
26. 3-Oxohexadecanoyl-[acp] <=> (3R)-3-Hydroxypalmitoyl-[acyl-carrier protein]. (3R)-3-Hydroxypalmitoyl-[acyl-carrier protein] + NADP+ <=> 3-Oxohexadecanoyl-[acp] + NADPH + H+ (R04543, EC 1.1.1.100). Catalysed by 3-oxoacyl-[acyl-carrier protein] reductase: Syn7502_00234.
27. (3R)-3-Hydroxypalmitoyl-[acyl-carrier protein] <=> trans-Hexadec-2-enoyl-[acp]. (3R)-3-Hydroxypalmitoyl-[acyl-carrier protein] <=> trans-Hexadec-2-enoyl-[acp] + H2O (R04544, EC 4.2.1.59). Catalysed by 3-hydroxyacyl-[acyl-carrier-protein] dehydratase: Syn7502_03570.
28. trans-Hexadec-2-enoyl-[acp] <=> Hexadecanoyl-[acp]. Hexadecanoyl-[acp] + NAD+ <=> trans-Hexadec-2-enoyl-[acp] + NADH + H+ (R04969, EC 1.3.1.9). Catalysed by enoyl-[acyl-carrier protein] reductase I: Syn7502_01866. Alternatively: Hexadecanoyl-[acp] + NADP+ <=> trans-Hexadec-2-enoyl-[acp] + NADPH + H+ (R04970, EC 1.3.1.10). Catalysed by enoyl-[acyl-carrier protein] reductase I: Syn7502_01866.

## Fatty acid biosynthesis, initiation (module M00082, complete in this genome)
1. Acetyl-CoA <=> Malonyl-CoA. ATP + Acetyl-CoA + HCO3- <=> ADP + Orthophosphate + Malonyl-CoA (R00742, EC 6.4.1.2). Catalysed by acetyl-CoA carboxylase, biotin carboxylase subunit: Syn7502_01264; acetyl-CoA carboxylase carboxyl transferase subunit alpha: Syn7502_02211; acetyl-CoA carboxylase carboxyl transferase subunit beta: Syn7502_00108; acetyl-CoA carboxylase biotin carboxyl carrier protein: Syn7502_01033.
2. Malonyl-CoA => Malonyl-[acyl-carrier protein]. Malonyl-CoA + Acyl-carrier protein <=> CoA + Malonyl-[acyl-carrier protein] (R01626, EC 2.3.1.39). Catalysed by [acyl-carrier-protein] S-malonyltransferase: Syn7502_01015.
3. From the substrate of step 1: Acetyl-CoA => Acetyl-[acyl-carrier protein]. Reaction R01624. No gene is listed for this step.
4. Acetyl-[acyl-carrier protein] + Malonyl-[acyl-carrier protein] => Acetoacetyl-[acp]. Reaction R04355 (Syn7502_03240, Syn7502_03536), as in step 1 of module M00083.
  Alternative to steps 3-4: Acetyl-CoA + Malonyl-[acyl-carrier protein] => Acetoacetyl-[acp]. Acetyl-CoA + Malonyl-[acyl-carrier protein] <=> Acetoacetyl-[acp] + CoA + CO2 (R10707, EC 2.3.1.180). Catalysed by 3-oxoacyl-[acyl-carrier-protein] synthase III: Syn7502_03125.

## Further reactions
  Hexadecanoic acid => Palmitoyl-CoA. ATP + Hexadecanoic acid + CoA <=> AMP + Palmitoyl-CoA + Diphosphate (R01280, EC 6.2.1.3). Catalysed by long-chain-fatty-acid---CoA ligase: Syn7502_02597.
  Acyl-[acyl-carrier protein] + Malonyl-[acyl-carrier protein] => 3-Oxoacyl-[acyl-carrier protein]. Acyl-[acyl-carrier protein] + Malonyl-[acyl-carrier protein] <=> 3-Oxoacyl-[acyl-carrier protein] + CO2 + Acyl-carrier protein (R02768, EC 2.3.1.179). Catalysed by 3-oxoacyl-[acyl-carrier-protein] synthase II: Syn7502_03240, Syn7502_03536.
  3-Oxoacyl-[acyl-carrier protein] <=> (3R)-3-Hydroxyacyl-[acyl-carrier protein]. (3R)-3-Hydroxyacyl-[acyl-carrier protein] + NADP+ <=> 3-Oxoacyl-[acyl-carrier protein] + NADPH + H+ (R02767, EC 1.1.1.100). Catalysed by 3-oxoacyl-[acyl-carrier protein] reductase: Syn7502_00234.
  (3R)-3-Hydroxyacyl-[acyl-carrier protein] <=> trans-2,3-Dehydroacyl-[acyl-carrier protein]. (3R)-3-Hydroxyacyl-[acyl-carrier protein] <=> trans-2,3-Dehydroacyl-[acyl-carrier protein] + H2O (R10208, EC 4.2.1.59). Catalysed by 3-hydroxyacyl-[acyl-carrier-protein] dehydratase: Syn7502_03570.
  trans-2,3-Dehydroacyl-[acyl-carrier protein] <=> Acyl-[acyl-carrier protein]. Acyl-[acyl-carrier protein] + NAD+ <=> trans-2,3-Dehydroacyl-[acyl-carrier protein] + NADH + H+ (R01403, EC 1.3.1.9). Catalysed by enoyl-[acyl-carrier protein] reductase I: Syn7502_01866.
  trans-2,3-Dehydroacyl-[acyl-carrier protein] <=> Acyl-[acyl-carrier protein]. Acyl-[acyl-carrier protein] + NADP+ <=> trans-2,3-Dehydroacyl-[acyl-carrier protein] + NADPH + H+ (R01404, EC 1.3.1.10). Catalysed by enoyl-[acyl-carrier protein] reductase I: Syn7502_01866.
  Hexadecanoyl-[acp] + Malonyl-[acyl-carrier protein] => 3-Oxostearoyl-[acp]. Hexadecanoyl-[acp] + Malonyl-[acyl-carrier protein] <=> 3-Oxostearoyl-[acp] + Acyl-carrier protein + CO2 (R07762, EC 2.3.1.179). Catalysed by 3-oxoacyl-[acyl-carrier-protein] synthase II: Syn7502_03240, Syn7502_03536.
  3-Oxostearoyl-[acp] <=> (3R)-3-Hydroxyoctadecanoyl-[acyl-carrier protein]. 3-Oxostearoyl-[acp] + NADPH + H+ <=> (3R)-3-Hydroxyoctadecanoyl-[acyl-carrier protein] + NADP+ (R07763, EC 1.1.1.100). Catalysed by 3-oxoacyl-[acyl-carrier protein] reductase: Syn7502_00234.
  (3R)-3-Hydroxyoctadecanoyl-[acyl-carrier protein] <=> (2E)-Octadecenoyl-[acp]. (3R)-3-Hydroxyoctadecanoyl-[acyl-carrier protein] <=> (2E)-Octadecenoyl-[acp] + H2O (R07764, EC 2.3.1.-, 4.2.1.-). Catalysed by 3-hydroxyacyl-[acyl-carrier-protein] dehydratase: Syn7502_03570.
  (2E)-Octadecenoyl-[acp] <=> Octadecanoyl-[acyl-carrier protein]. (2E)-Octadecenoyl-[acp] + NADH + H+ <=> Octadecanoyl-[acyl-carrier protein] + NAD+ (R07765, EC 1.3.1.9). Catalysed by enoyl-[acyl-carrier protein] reductase I: Syn7502_01866.
  Long-chain fatty acid => Long-chain acyl-CoA. ATP + Long-chain fatty acid + CoA <=> AMP + Diphosphate + Long-chain acyl-CoA (R00390, EC 6.2.1.3). Catalysed by long-chain-fatty-acid---CoA ligase: Syn7502_02597.
  Malonate => Malonyl-CoA. ATP + Malonate + CoA <=> AMP + Diphosphate + Malonyl-CoA (R12300, EC 6.2.1.76, 6.2.1.-). Catalysed by malonyl-CoA/methylmalonyl-CoA synthetase: Syn7502_02781.

## Other genes on the map
  Syn7502_03537: acyl carrier protein [K02078]

## Modules complete in this genome
  beta-Oxidation, acyl-CoA synthesis (M00086)
  Fatty acid biosynthesis, initiation (M00082)
  Fatty acid biosynthesis, elongation (M00083)
